Ubiquinone and other terpenoid-quinone biosynthesis - Methylobacterium sp. 4-46
KEGG pathway met00130
Organism: Methylobacterium sp. 4-46 (Prokaryotes > Bacteria > Alphaproteobacteria > Methylobacterium)
Genes are placed on KEGG's reference pathway by orthology. The organism may not use every step.
Class: Metabolism > Metabolism of cofactors and vitamins

Ubiquinone biosynthesis, prokaryotes, chorismate (+ polyprenyl-PP) => ubiquinol (module M00117, partly present):
(1) Chorismate <=> 4-Hydroxybenzoate. Reaction R01302. No gene is listed for this step.
(2) 4-Hydroxybenzoate + all-trans-Polyprenyl diphosphate => 4-Hydroxy-3-polyprenylbenzoate. all-trans-Polyprenyl diphosphate + 4-Hydroxybenzoate <=> 4-Hydroxy-3-polyprenylbenzoate + Diphosphate (R05000, EC 2.5.1.39). Catalysed by 4-hydroxybenzoate polyprenyltransferase: M446_2246.
(3) 4-Hydroxy-3-polyprenylbenzoate => 2-Polyprenylphenol. 2-Polyprenylphenol + CO2 <=> 4-Hydroxy-3-polyprenylbenzoate (R04985, EC 4.1.1.98). Catalysed by flavin prenyltransferase: M446_1308.
(4) 2-Polyprenylphenol => 2-Polyprenyl-6-hydroxyphenol. Reaction R08768. No gene is listed for this step.
(5) 2-Polyprenyl-6-hydroxyphenol => 2-Polyprenyl-6-methoxyphenol. 2-Polyprenyl-6-hydroxyphenol + S-Adenosyl-L-methionine <=> 2-Polyprenyl-6-methoxyphenol + S-Adenosyl-L-homocysteine (R08769, EC 2.1.1.222). Catalysed by 2-polyprenyl-6-hydroxyphenyl methylase / 3-demethylubiquinone-9 3-methyltransferase: M446_4744.
(6) 2-Polyprenyl-6-methoxyphenol => 2-Methoxy-6-all-trans-polyprenyl-1,4-benzoquinol. 2-Polyprenyl-6-methoxyphenol + Oxygen <=> 2-Methoxy-6-all-trans-polyprenyl-1,4-benzoquinol + H2O (R12658, EC 1.14.13.-). Catalysed by 2-octaprenyl-6-methoxyphenol hydroxylase: M446_3229, M446_5501.
(7) 2-Methoxy-6-all-trans-polyprenyl-1,4-benzoquinol => 5-Methoxy-2-methyl-3-(all-trans-polyprenyl)benzene-1,4-diol. S-Adenosyl-L-methionine + 2-Methoxy-6-all-trans-polyprenyl-1,4-benzoquinol <=> S-Adenosyl-L-homocysteine + 5-Methoxy-2-methyl-3-(all-trans-polyprenyl)benzene-1,4-diol (R09737, EC 2.1.1.201). Catalysed by demethylmenaquinone methyltransferase / 2-methoxy-6-polyprenyl-1,4-benzoquinol methylase: M446_6252.
(8) 5-Methoxy-2-methyl-3-(all-trans-polyprenyl)benzene-1,4-diol => 3-Demethylubiquinol. Reaction R12067. No gene is listed for this step.
(9) 3-Demethylubiquinol => Ubiquinol. S-Adenosyl-L-methionine + 3-Demethylubiquinol <=> S-Adenosyl-L-homocysteine + Ubiquinol (R12657, EC 2.1.1.64). Catalysed by 2-polyprenyl-6-hydroxyphenyl methylase / 3-demethylubiquinone-9 3-methyltransferase: M446_4744.

Further reactions:
  Demethylmenaquinol => Menaquinol. Demethylmenaquinol + S-Adenosyl-L-methionine <=> Menaquinol + S-Adenosyl-L-homocysteine (R09736, EC 2.1.1.163). Catalysed by demethylmenaquinone methyltransferase / 2-methoxy-6-polyprenyl-1,4-benzoquinol methylase: M446_6252.
  Phylloquinone => Phylloquinol. Phylloquinone + NADH + H+ <=> Phylloquinol + NAD+ (R03816, EC 1.6.5.2). Catalysed by NAD(P)H dehydrogenase (quinone): M446_2368; NAD(P)H dehydrogenase (quinone): M446_0617.
  Menaquinone => Menaquinol. Menaquinone + H+ + NADH <=> Menaquinol + NAD+ (R02964, EC 1.6.5.2). Catalysed by NAD(P)H dehydrogenase (quinone): M446_2368; NAD(P)H dehydrogenase (quinone): M446_0617.
  2-Polyprenyl-6-methoxyphenol + Oxygen <=> 2-Polyprenyl-6-methoxy-1,4-benzoquinone + H2O (R08773, EC 1.14.13.-). Catalysed by 2-octaprenyl-6-methoxyphenol hydroxylase: M446_3229, M446_5501.
  2-Polyprenyl-6-methoxy-1,4-benzoquinone + S-Adenosyl-L-methionine <=> 2-Polyprenyl-3-methyl-6-methoxy-1,4-benzoquinone + S-Adenosyl-L-homocysteine (R08774). Catalysed by demethylmenaquinone methyltransferase / 2-methoxy-6-polyprenyl-1,4-benzoquinol methylase: M446_6252.
